EMBL GEMs Novosphingobium tardaugens NBRC 16725: Histidine metabolism
Organism: Novosphingobium tardaugens NBRC 16725
11 reactions and 12 genes.
The model file names no subsystems; reactions are grouped by the subsystem or pathway that their identifiers have in BiGG, VMH, KEGG or MetaCyc, so a group may be only a fragment of its pathway.

1. N-Formyl-L-glutamate amidohydrolase, EC 3.5.1.68
   H2O + N-Formyl-L-glutamate => Formate + L-Glutamate + 2 H+  (cytosol)
   Genes: WP_021689240.1

2. Histidinol-phosphate transaminase, EC 2.6.1.9
   L-Glutamate + 3-(Imidazol-4-yl)-2-oxopropyl phosphate => 2-Oxoglutarate + L-Histidinol phosphate  (cytosol)
   Genes: WP_021691639.1

3. Histidinol-phosphatase, EC 3.1.3.15
   H2O + L-Histidinol phosphate => L-Histidinol + Phosphate  (cytosol)
   Genes: WP_021691268.1 or WP_021691473.1

4. Histidinol dehydrogenase, EC 1.1.1.23
   H2O + L-Histidinol + 2 NAD+ => 3 H+ + L-Histidine + 2 NADH  (cytosol)
   Genes: WP_021689083.1

5. Phosphoribosylpyrophosphate synthetase, EC 2.7.6.1
   ATP + Alpha-D-Ribose 5-phosphate <=> AMP + H+ + 5-Phospho-alpha-D-ribose 1-diphosphate  (cytosol)
   Genes: WP_021689943.1

6. ATP phosphoribosyltransferase, EC 2.4.2.17
   ATP + 5-Phospho-alpha-D-ribose 1-diphosphate => Diphosphate + 1-(5-Phosphoribosyl)-ATP  (cytosol)
   Genes: WP_021689082.1

7. Phosphoribosyl-ATP pyrophosphatase, EC 3.6.1.31
   H2O + 1-(5-Phosphoribosyl)-ATP => H+ + Diphosphate + 1-(5-Phosphoribosyl)-AMP  (cytosol)
   Genes: WP_021691477.1 or WP_084620083.1

8. Phosphoribosyl-AMP cyclohydrolase, EC 3.5.4.19
   H2O + 1-(5-Phosphoribosyl)-AMP => 1-(5-Phosphoribosyl)-5-[(5-phosphoribosylamino)methylideneamino]imidazole-4-carboxamide  (cytosol)
   Genes: WP_084620083.1

9. 1-(5-phosphoribosyl)-5-[(5-phosphoribosylamino)methylideneamino)imidazole-4-carboxamide isomerase, EC 5.3.1.16
   1-(5-Phosphoribosyl)-5-[(5-phosphoribosylamino)methylideneamino]imidazole-4-carboxamide <=> 5-[(5-phospho-1-deoxyribulos-1-ylamino)methylideneamino]-1-(5-phosphoribosyl)imidazole-4-carboxamide  (cytosol)
   Genes: WP_021691475.1

10. Imidazole-glycerol-3-phosphate synthase, EC 4.1.3.-
   L-Glutamine + 5-[(5-phospho-1-deoxyribulos-1-ylamino)methylideneamino]-1-(5-phosphoribosyl)imidazole-4-carboxamide => 5-Amino-1-(5-Phospho-D-ribosyl)imidazole-4-carboxamide + D-erythro-1-(Imidazol-4-yl)glycerol 3-phosphate + L-Glutamate + H+  (cytosol)
   Genes: WP_021691476.1 or (WP_021691474.1 and WP_021691476.1)

11. Imidazoleglycerol-phosphate dehydratase, EC 4.2.1.19
   D-erythro-1-(Imidazol-4-yl)glycerol 3-phosphate => H2O + 3-(Imidazol-4-yl)-2-oxopropyl phosphate  (cytosol)
   Genes: WP_021691473.1

Genes: WP_021689082.1, WP_021689083.1, WP_021691268.1, WP_021691473.1, WP_021691639.1, WP_021691476.1, WP_021691474.1, WP_021689240.1, WP_084620083.1, WP_021691477.1, WP_021691475.1, WP_021689943.1